L-lysine biosynthesis via DAP pathway in Parazoarcus communis SWub3 = DSM 12120

Class: Amino-acid biosynthesis. Proteins placed by automatic annotation (unreviewed entries).

Sub-pathway: (S)-tetrahydrodipicolinate from L-aspartate
Step 1 of 4: aspartate kinase (EC 2.7.2.4). Genes: DNK49_10355 (A0A323UVR6)
  L-aspartate + ATP = 4-phospho-L-aspartate + ADP [RHEA:23776]
Step 2 of 4: aspartate-semialdehyde dehydrogenase (EC 1.2.1.11). Genes: asd (DNK49_10870, A0A323UW83)
  L-aspartate 4-semialdehyde + phosphate + NADP(+) = 4-phospho-L-aspartate + NADPH + H(+) [RHEA:24284]
Step 3 of 4: 4-hydroxy-tetrahydrodipicolinate synthase (EC 4.3.3.7). Genes: dapA (DNK49_10600, A0A323UZH3)
  L-aspartate 4-semialdehyde + pyruvate = (2S,4S)-4-hydroxy-2,3,4,5-tetrahydrodipicolinate + H2O + H(+) [RHEA:34171]
Step 4 of 4: 4-hydroxy-tetrahydrodipicolinate reductase (EC 1.17.1.8). Genes: dapB (DNK49_09500, A0A323UWP9)
  (S)-2,3,4,5-tetrahydrodipicolinate + NAD(+) + H2O = (2S,4S)-4-hydroxy-2,3,4,5-tetrahydrodipicolinate + NADH + H(+) [RHEA:35323]
  (S)-2,3,4,5-tetrahydrodipicolinate + NADP(+) + H2O = (2S,4S)-4-hydroxy-2,3,4,5-tetrahydrodipicolinate + NADPH + H(+) [RHEA:35331]

Sub-pathway: LL-2,6-diaminopimelate from (S)-tetrahydrodipicolinate (succinylase route)
Step 1 of 3: 2,3,4,5-tetrahydropyridine-2,6-dicarboxylate N-succinyltransferase (EC 2.3.1.117). Genes: dapD (DNK49_14345, A0A323UV81)
  (S)-2,3,4,5-tetrahydrodipicolinate + succinyl-CoA + H2O = (S)-2-succinylamino-6-oxoheptanedioate + CoA [RHEA:17325]
Step 3 of 3: succinyl-diaminopimelate desuccinylase (EC 3.5.1.18). Genes: dapE (DNK49_14355, A0A323UWF9)
  N-succinyl-(2S,6S)-2,6-diaminopimelate + H2O = (2S,6S)-2,6-diaminopimelate + succinate [RHEA:22608]

Sub-pathway: DL-2,6-diaminopimelate from LL-2,6-diaminopimelate
Step 1 of 1: diaminopimelate epimerase (EC 5.1.1.7). Genes: dapF (DNK49_01405, A0A323UZP2)
  (2S,6S)-2,6-diaminopimelate = meso-2,6-diaminopimelate [RHEA:15393]

Sub-pathway: L-lysine from DL-2,6-diaminopimelate
Step 1 of 1: diaminopimelate decarboxylase (EC 4.1.1.20). Genes: lysA (DNK49_18360, A0A323UV50)
  meso-2,6-diaminopimelate + H(+) = L-lysine + CO2 [RHEA:15101]
